L-arginine biosynthesis in Acidianus ambivalens

Class: Amino-acid biosynthesis. Proteins placed by automatic annotation (unreviewed entries).

Sub-pathway: carbamoyl phosphate from bicarbonate
Step 1 of 1: carbamoyl-phosphate synthase (glutamine-hydrolyzing) (EC 6.3.5.5). Genes: carA (D1866_00405, A0A650CS63)
  hydrogencarbonate + L-glutamine + 2 ATP + H2O = carbamoyl phosphate + L-glutamate + 2 ADP + phosphate + 2 H(+) [RHEA:18633]
  L-glutamine + H2O = L-glutamate + NH4(+) [RHEA:15889]
Step 1 of 1: carbamoyl-phosphate synthase (glutamine-hydrolyzing) (EC 6.3.5.5); carbamoyl-phosphate synthase (ammonia) (EC 6.3.4.16). Genes: carB (D1866_00400, A0A650CS62)
  hydrogencarbonate + L-glutamine + 2 ATP + H2O = carbamoyl phosphate + L-glutamate + 2 ADP + phosphate + 2 H(+) [RHEA:18633]
  hydrogencarbonate + NH4(+) + 2 ATP = carbamoyl phosphate + 2 ADP + phosphate + 2 H(+) [RHEA:18029]

Sub-pathway: L-arginine from L-ornithine and carbamoyl phosphate
Step 2 of 3: argininosuccinate synthase (EC 6.3.4.5). Genes: argG (D1866_00415, A0A650CS07)
  L-citrulline + L-aspartate + ATP = 2-(N(omega)-L-arginino)succinate + AMP + diphosphate + H(+) [RHEA:10932]
Step 3 of 3: argininosuccinate lyase (EC 4.3.2.1). Genes: argH (D1866_00410, A0A650CS47)
  2-(N(omega)-L-arginino)succinate = fumarate + L-arginine [RHEA:24020]

Not placed at a step:
Member: [amino-group carrier protein]-6-phospho-L-2-aminoadipate reductase (EC 1.2.1.103); [amino-group carrier protein]-5-phospho-L-glutamate reductase (EC 1.2.1.106). Genes: lysY (D1866_12310, A0A650CXY4)
  [amino-group carrier protein]-C-terminal-N-(1-carboxy-5-oxopentan-1-yl)-L-glutamine + phosphate + NADP(+) = [amino-group carrier protein]-C-terminal-N-(1-carboxy-5-phosphooxy-5-oxopentan-1-yl)-L-glutamine + NADPH + H(+) [RHEA:41948]
  [amino-group carrier protein]-C-terminal-gamma-(L-glutamyl-5-semialdehyde)-L-glutamate + phosphate + NADP(+) = [amino-group carrier protein]-C-terminal-gamma-(5-phospho-L-glutamyl)-L-glutamate + NADPH + H(+) [RHEA:52668]
Member: [amino group carrier protein]-lysine hydrolase (EC 3.5.1.130); [amino group carrier protein]-ornithine hydrolase (EC 3.5.1.132). Genes: lysK (D1866_12340, A0A650CYG9)
  [amino-group carrier protein]-C-terminal-gamma-(L-lysyl)-L-glutamate + H2O = [amino-group carrier protein]-C-terminal-L-glutamate + L-lysine [RHEA:48684]
  [amino-group carrier protein]-C-terminal-gamma-(L-ornithyl)-L-glutamate + H2O = [amino-group carrier protein]-C-terminal-L-glutamate + L-ornithine [RHEA:52676]
Member: [amino-group carrier protein]-L-glutamate 6-kinase (EC 2.7.2.19); [amino-group carrier protein]-L-2-aminoadipate 6-kinase (EC 2.7.2.17). Genes: lysZ (D1866_12315, A0A650CYX0)
  [amino-group carrier protein]-C-terminal-gamma-(L-glutamyl)-L-glutamate + ATP = [amino-group carrier protein]-C-terminal-gamma-(5-phospho-L-glutamyl)-L-glutamate + ADP [RHEA:52632]
  [amino-group carrier protein]-C-terminal-N-(1,4-dicarboxybutan-1-yl)-L-glutamine + ATP = [amino-group carrier protein]-C-terminal-N-(1-carboxy-5-phosphooxy-5-oxopentan-1-yl)-L-glutamine + ADP [RHEA:41944]
Member: [amino-group carrier protein]-gamma-(L-ornithyl)-L-glutamate aminotransferase (EC 2.6.1.124); [amino group carrier protein]-gamma-(L-lysyl)-L-glutamate aminotransferase (EC 2.6.1.118). Genes: lysJ (D1866_12335, A0A650CXU1)
  [amino-group carrier protein]-C-terminal-gamma-(L-ornithyl)-L-glutamate + 2-oxoglutarate = [amino-group carrier protein]-C-terminal-gamma-(L-glutamyl-5-semialdehyde)-L-glutamate + L-glutamate [RHEA:52672]
  [amino-group carrier protein]-C-terminal-gamma-(L-lysyl)-L-glutamate + 2-oxoglutarate = [amino-group carrier protein]-C-terminal-N-(1-carboxy-5-oxopentan-1-yl)-L-glutamine + L-glutamate [RHEA:41952]
